Fatty acid biosynthesis in Marinospirillum celere

Class: Lipid metabolism. Proteins placed by automatic annotation (unreviewed entries).

Member: enoyl-[acyl-carrier-protein] reductase (NADH) (EC 1.3.1.9); trans-2-enoyl-CoA reductase (NAD(+)) (EC 1.3.1.44). Genes: fabV (SAMN05660443_2616, A0A1I1J150)
  a 2,3-saturated acyl-[ACP] + NAD(+) = a (2E)-enoyl-[ACP] + NADH + H(+) [RHEA:10240]
  a 2,3-saturated acyl-CoA + NAD(+) = a (2E)-enoyl-CoA + NADH + H(+) [RHEA:18177]
Member: 3-hydroxyacyl-[acyl-carrier-protein] dehydratase (EC 4.2.1.59); trans-2-decenoyl-[acyl-carrier-protein] isomerase (EC 5.3.3.14). Genes: fabA (SAMN05660443_2189, A0A1I1I9Z0)
  a (3R)-hydroxyacyl-[ACP] = a (2E)-enoyl-[ACP] + H2O [RHEA:13097]
  (3R)-hydroxydecanoyl-[ACP] = (2E)-decenoyl-[ACP] + H2O [RHEA:41860]
  (2E)-decenoyl-[ACP] = (3Z)-decenoyl-[ACP] [RHEA:23568]
Member: 3-oxoacyl-[acyl-carrier-protein] reductase (EC 1.1.1.100). Genes: SAMN05660443_0899 (A0A1I1EW01)
  a (3R)-hydroxyacyl-[ACP] + NADP(+) = a 3-oxoacyl-[ACP] + NADPH + H(+) [RHEA:17397]
Member: beta-ketoacyl-[acyl-carrier-protein] synthase I (EC 2.3.1.41). Genes: SAMN05660443_2188 (A0A1I1I5J3)
  a fatty acyl-[ACP] + malonyl-[ACP] + H(+) = a 3-oxoacyl-[ACP] + holo-[ACP] + CO2 [RHEA:22836]
  (3Z)-decenoyl-[ACP] + malonyl-[ACP] + H(+) = 3-oxo-(5Z)-dodecenoyl-[ACP] + holo-[ACP] + CO2 [RHEA:54940]
Member: beta-ketoacyl-[acyl-carrier-protein] synthase I (EC 2.3.1.41); beta-ketoacyl-[acyl-carrier-protein] synthase II (EC 2.3.1.179). Genes: SAMN05660443_0897 (A0A1I1EX80)
  a fatty acyl-[ACP] + malonyl-[ACP] + H(+) = a 3-oxoacyl-[ACP] + holo-[ACP] + CO2 [RHEA:22836]
  (9Z)-hexadecenoyl-[ACP] + malonyl-[ACP] + H(+) = 3-oxo-(11Z)-octadecenoyl-[ACP] + holo-[ACP] + CO2 [RHEA:55040]
Other members. Genes: SAMN05660443_0285 (A0A1I1E8N2), acpP (SAMN05660443_0898, A0A1I1EW64)
